A KEGG organism pathway
Organism: Corynebacterium uterequi (Prokaryotes > Bacteria > Actinomycetota > Corynebacterium)
Genes are placed on KEGG's reference pathway by orthology. The organism may not use every step.

Reactions:
Phosphatidate => CDP-diacylglycerol. CTP + Phosphatidate <=> Diphosphate + CDP-diacylglycerol (R01799, EC 2.7.7.41). Catalysed by phosphatidate cytidylyltransferase: CUTER_06805.
sn-Glycero-3-phosphocholine => sn-Glycerol 3-phosphate + Choline. sn-Glycero-3-phosphocholine + H2O <=> Choline + sn-Glycerol 3-phosphate (R01030, EC 3.1.4.46). Catalysed by glycerophosphoryl diester phosphodiesterase: CUTER_10125, CUTER_10685.
sn-Glycerol 3-phosphate <=> Glycerone phosphate. sn-Glycerol 3-phosphate + NAD+ <=> Glycerone phosphate + NADH + H+ (R00842, EC 1.1.1.94). Catalysed by glycerol-3-phosphate dehydrogenase (NAD(P)+): gpsA (CUTER_04850).
1-Acyl-sn-glycerol 3-phosphate => Phosphatidate. Phosphatidate + CoA <=> 1-Acyl-sn-glycerol 3-phosphate + Acyl-CoA (R02241, EC 2.3.1.51). Catalysed by 1-acyl-sn-glycerol-3-phosphate acyltransferase: CUTER_07490.
sn-Glycerol 3-phosphate <=> Glycerone phosphate. sn-Glycerol 3-phosphate + NADP+ <=> Glycerone phosphate + NADPH + H+ (R00844, EC 1.1.1.94). Catalysed by glycerol-3-phosphate dehydrogenase (NAD(P)+): gpsA.
sn-Glycerol 3-phosphate <=> Glycerone phosphate. sn-Glycerol 3-phosphate + FAD <=> Glycerone phosphate + FADH2 (R00848, EC 1.1.5.3). Catalysed by glycerol-3-phosphate dehydrogenase: CUTER_08610; glycerol-3-phosphate dehydrogenase subunit B: glpB (CUTER_08615); glycerol-3-phosphate dehydrogenase subunit C: CUTER_08620.
sn-Glycero-3-phosphoethanolamine => Ethanolamine + sn-Glycerol 3-phosphate. sn-Glycero-3-phosphoethanolamine + H2O <=> Ethanolamine + sn-Glycerol 3-phosphate (R01470, EC 3.1.4.46). Catalysed by glycerophosphoryl diester phosphodiesterase: CUTER_10125, CUTER_10685.
CDP-diacylglycerol => Phosphatidylglycerophosphate. CDP-diacylglycerol + sn-Glycerol 3-phosphate <=> CMP + Phosphatidylglycerophosphate (R01801, EC 2.7.8.5). Catalysed by CDP-diacylglycerol---glycerol-3-phosphate 3-phosphatidyltransferase: CUTER_06595.
Phosphatidylglycerol => Cardiolipin. 2 Phosphatidylglycerol <=> Cardiolipin + Glycerol (R07390, EC 2.7.8.-). Catalysed by cardiolipin synthase A/B: CUTER_09700.

The pathway described above: Glycerophospholipid metabolism - Corynebacterium uterequi
KEGG pathway cut00564
Class: Metabolism > Lipid metabolism
